Organism: Setaria viridis
Source: MapMan bin assignment (PLAZA 5.0)

Component RAD3/XPD (1):
- LOC117848211 (general transcription and DNA repair factor IIH helicase subunit XPD)

Component SSL1 (1):
LOC117865285

Component SSL2/XPB (2):
- LOC117862425 (general transcription and DNA repair factor IIH helicase/translocase subunit XPB2)
- Sevir.5G281732

Component TFB1 (2):
LOC117861326, LOC117860606

Component TFB2 (1):
- LOC117860844 (general transcription and DNA repair factor IIH subunit TFB2)

Component TFB4 (1):
- LOC117852578 (general transcription and DNA repair factor IIH subunit TFB4)

Component TFB5 (2):
LOC117847226 LOC140222378

MapMan bin: RNA biosynthesis > RNA polymerase II-dependent transcription > transcription initiation > TFIIh basal transcription factor complex > core module
Identifier: 15.3.3.5.1
Parent bin: RNA biosynthesis > RNA polymerase II-dependent transcription > transcription initiation > TFIIh basal transcription factor complex
Child terms with annotated genes: RNA biosynthesis > RNA polymerase II-dependent transcription > transcription initiation > TFIIh basal transcription factor complex > core module > component RAD3/XPD (1); RNA biosynthesis > RNA polymerase II-dependent transcription > transcription initiation > TFIIh basal transcription factor complex > core module > component SSL1 (1); RNA biosynthesis > RNA polymerase II-dependent transcription > transcription initiation > TFIIh basal transcription factor complex > core module > component SSL2/XPB (2); RNA biosynthesis > RNA polymerase II-dependent transcription > transcription initiation > TFIIh basal transcription factor complex > core module > component TFB1 (2); RNA biosynthesis > RNA polymerase II-dependent transcription > transcription initiation > TFIIh basal transcription factor complex > core module > component TFB2 (1); RNA biosynthesis > RNA polymerase II-dependent transcription > transcription initiation > TFIIh basal transcription factor complex > core module > component TFB4 (1); RNA biosynthesis > RNA polymerase II-dependent transcription > transcription initiation > TFIIh basal transcription factor complex > core module > component TFB5 (2)
